EMBL GEMs Mycobacterium elephantis Lipa: Glycerolipid metabolism
Organism: Mycobacterium elephantis Lipa
3 reactions and 4 genes.
The model file names no subsystems; reactions are grouped by the subsystem or pathway that their identifiers have in BiGG, VMH, KEGG or MetaCyc, so a group may be only a fragment of its pathway.

reaction | equation | compartment | EC | gene rule | PMID
ALCD19y: Alcohol dehydrogenase  glycerol  NADP | D-Glyceraldehyde + H+ + NADPH -> Glycerol + NADP+ | cytosol | 1.1.1.72 | WP_046751678.1 | -
DHAK: Dihydroxyacetone kinase | ATP + Dihydroxyacetone -> ADP + Dihydroxyacetone phosphate + H+ | cytosol | 2.7.1.29 | WP_082933106.1 | -
GLYALDDr: D-Glyceraldehyde dehydrogenase | D-Glyceraldehyde + H2O + NAD+ -> (R)-Glycerate + 2 H+ + NADH | cytosol | 1.2.1.3 | WP_046750267.1 or WP_046752636.1 | -